Lipoate biosynthesis in Azospirillum brasilense Sp 7

Genome GCF_001315015.1 (Alphaproteobacteria); 2 of 3 orthologous groups present.

- LipA, Lipoate synthase (COG0320; EC 2.8.1.8): AMK58_RS15700 (WP_035676805.1, 305 aa), AMK58_RS17655 (WP_035675941.1, 318 aa)
- LipB, Lipoate-protein ligase B (COG0321; EC 2.3.1.181): AMK58_RS27150 (WP_035682539.1, 244 aa)
Not found in this genome: LplA (COG0095)
